MapMan bin: Lipid metabolism > glycerolipid biosynthesis > phosphatidylglycerol > CDP-diacylglycerol synthase
Species: Cucumis sativus L.
Database: MapMan bin assignment (PLAZA 5.0)
Identifier: 5.2.7.1
Parent bin: Lipid metabolism > glycerolipid biosynthesis > phosphatidylglycerol

Genes assigned to this bin (3):
- CsaV3_1G018390
- CsaV3_6G009150
- CsaV3_6G048540
